Aliivibrio_sp__S50_bc45__testmultiplegenomes_RAST_fbamodel_SEED_model (TheMEMOLab/SalmonMicrobialGenomeAtlas_SMGA): Exchange and demand reactions
Organism: Aliivibrio sp.
127 reactions.

Boundary reactions, extracellular_0, both ways: H+; Fumarate; Ornithine; Succinate; L-methionine R-oxide; Pb; PPi; Putrescine; Salicin; L-Proline; Na+; Cd2+; Cbl; L-Lysine; Cadaverine; GLUM; D-Fructose; L-Glutamate; Ca2+; Cu2+; Glycerol-3-phosphate; D-Mannitol; Cys-Gly; NH3; L-Arginine; Ni2+; Maltose; K+; Nicotinamide ribonucleotide; Glycerol; Phosphate; D-glucose-6-phosphate; L-Methionine; Zn2+; Palmitate; L-Histidine; D-Glucose; Deoxycytidine; Sucrose; Melibiose; Dulcose; Spermidine; L-Serine; Carnitine; Acetate; D-Methionine; L-Aspartate; N-Acetyl-D-glucosamine; L-Alanine; Gly-Cys; Ursin; XAN; Phenylpropanoate; Amylotriose; Sorbitol; Heme; D-Alanine; Galactose; Cytosine; Mg; D-Mannose; Fe2+; BET; Formate; Sulfate; fe3; Myristic acid; 2-Demethylmenaquinol 8; 2-Demethylmenaquinone 8; L-Methionine S-oxide; Hg2+; TRHL; D-Ribose; HYXN; Maltohexaose; L-Tyrosine; L-Ascorbate; O2; Vitamin B12; Choline; Uracil; Menaquinol 8; Menaquinone 8; ocdca; Methanol; Thiamin; L-Malate; L-Fucose 1-phosphate; CELB; D-mannose-6-phosphate; tungstate; Chitobiose; Calomide; Ala-Ala; N-Acetylmuramate; alpha-Mannosylglycerate; Cl-; Oxalate; Enterobactin; Fe-enterochlin; CO2; Methane; H2; H2O; L-Valine; L-Cysteine; S-Adenosyl-L-methionine; L-Glutamine; L-Asparagine; Pyridoxal; Folate; L-Phenylalanine; Riboflavin; L-Leucine; BIOT; PAN; L-Threonine; Niacin; L-Isoleucine; Glycine; L-Tryptophan; Ethanol; Co2+; Mn2+.
Boundary reactions, cytosol_0, both ways: 4-5-dihydroxy-2-3-pentanedione; S-Adenosyl-4-methylthio-2-oxobutanoate; Biomass.